L-lysine biosynthesis via DAP pathway in Brevibacterium casei S18

Class: Amino-acid biosynthesis. Proteins placed by automatic annotation (unreviewed entries).

Sub-pathway: (S)-tetrahydrodipicolinate from L-aspartate
Step 1 of 4: aspartate kinase (EC 2.7.2.4). Genes: C272_15035 (K9AV52)
  L-aspartate + ATP = 4-phospho-L-aspartate + ADP [RHEA:23776]
Step 2 of 4: aspartate-semialdehyde dehydrogenase (EC 1.2.1.11). Genes: asd (C272_15040, K9AGY8)
  L-aspartate 4-semialdehyde + phosphate + NADP(+) = 4-phospho-L-aspartate + NADPH + H(+) [RHEA:24284]
Step 3 of 4: 4-hydroxy-tetrahydrodipicolinate synthase (EC 4.3.3.7). Genes: dapA (C272_09919, K9AIA7)
  L-aspartate 4-semialdehyde + pyruvate = (2S,4S)-4-hydroxy-2,3,4,5-tetrahydrodipicolinate + H2O + H(+) [RHEA:34171]
Step 4 of 4: 4-hydroxy-tetrahydrodipicolinate reductase (EC 1.17.1.8). Genes: dapB (C272_09884, K9AWS6)
  (S)-2,3,4,5-tetrahydrodipicolinate + NADP(+) + H2O = (2S,4S)-4-hydroxy-2,3,4,5-tetrahydrodipicolinate + NADPH + H(+) [RHEA:35331]
  (S)-2,3,4,5-tetrahydrodipicolinate + NAD(+) + H2O = (2S,4S)-4-hydroxy-2,3,4,5-tetrahydrodipicolinate + NADH + H(+) [RHEA:35323]

Sub-pathway: LL-2,6-diaminopimelate from (S)-tetrahydrodipicolinate (succinylase route)
Step 1 of 3: 2,3,4,5-tetrahydropyridine-2,6-dicarboxylate N-succinyltransferase (EC 2.3.1.117). Genes: dapD (C272_01780, K9ATR5)
  (S)-2,3,4,5-tetrahydrodipicolinate + succinyl-CoA + H2O = (S)-2-succinylamino-6-oxoheptanedioate + CoA [RHEA:17325]

Sub-pathway: DL-2,6-diaminopimelate from LL-2,6-diaminopimelate
Step 1 of 1: diaminopimelate epimerase (EC 5.1.1.7). Genes: dapF (C272_10004, K9ALV5)
  (2S,6S)-2,6-diaminopimelate = meso-2,6-diaminopimelate [RHEA:15393]

Sub-pathway: L-lysine from DL-2,6-diaminopimelate
Step 1 of 1: diaminopimelate decarboxylase (EC 4.1.1.20). Genes: lysA (C272_02035, K9B3V3)
  meso-2,6-diaminopimelate + H(+) = L-lysine + CO2 [RHEA:15101]
